# A6I7C7
Organism: Rattus norvegicus (translated from human by orthology)
Evidence: text mining, prediction, high-throughput screens or automatic expansion of pathway diagrams; not curated as such by hand
Identifier: A6I7C7

Text-mined or predicted regulation:
- Transcription factors without a cited paper, each regulates transcription of A6I7C7: Fos [JASPAR, PAZAR, DoRothEA confidence C]